A KEGG organism pathway
Organism: Kocuria rhizophila (Prokaryotes > Bacteria > Actinomycetota > Kocuria)
Derived from the reference map by orthology, which does not show that the pathway is active here.

Genes
* mfd (KRH_17060): transcription-repair coupling factor [K03723; EC 5.6.2.4]
* KRH_01420: UvrA-like protein [K03701]
* uvrA (KRH_12030): UvrABC system protein [K03701]
* uvrB (KRH_11930): UvrABC system protein [K03702]
* uvrC (KRH_12060): UvrABC system protein [K03703]

The pathway described above: Nucleotide excision repair - Kocuria rhizophila
KEGG pathway krh03420
Class: Genetic Information Processing > Replication and repair
